Organism: Solanum lycopersicum
Source: MapMan bin assignment (PLAZA 5.0)

Genes assigned to this bin (1):
- LOC101260456 (E3 ubiquitin-protein ligase CCNB1IP1 homolog)

MapMan bin: Cell cycle organisation > mitosis and meiosis > meiotic recombination > meiotic crossover > class I interference-sensitive crossover pathway > accessory protein (HEI10/ZIP3)
Identifier: 13.3.5.5.1.8
Parent bin: Cell cycle organisation > mitosis and meiosis > meiotic recombination > meiotic crossover > class I interference-sensitive crossover pathway
